EMBL GEMs Shewanella japonica KCTC 22435: Reactions with no subsystem
Organism: Shewanella japonica KCTC 22435
20 reactions and 16 genes.

- H+ + Nicotinamide adenine dinucleotide - reduced + Ammonium + Pyruvate => L-Alanine + H2O + Nicotinamide adenine dinucleotide in the cytosol. L-alanine dehydrogenase (EC 1.4.1.1), encoded by WP_055026024.1.
- 0.000215957 10-Formyltetrahydrofolate + 0.497466 L-Alanine + 0.000215957 S-Adenosyl-L-methionine + 0.286451 L-Arginine + 0.233442 L-Asparagine + 0.233442 L-Aspartate + 52.4155 ATP + 0.00504062 Calcium + 0.00504062 Chloride + 0.000557809 Coenzyme A + 9.68419e-05 Co2+ + 0.129292 CTP + 0.000686609 Cu2+ + 0.0886878 L-Cysteine + 0.0253397 DATP + 0.0261638 DCTP + 0.0261638 DGTP + 0.0253397 DTTP + 0.000215957 Flavin adenine dinucleotide oxidized + 0.00650293 Fe2+ + 0.00756142 Fe3+ + 0.254849 L-Glutamine + 0.254849 L-Glutamate + 0.59329 Glycine + 0.208303 GTP + 47.0666 H2O + 0.0917461 L-Histidine + 0.281354 L-Isoleucine + 0.189029 Potassium + 0.436303 L-Leucine + 0.332324 L-Lysine + 0.148832 L-Methionine + 0.00840103 Magnesium + 0.000215957 5,10-Methylenetetrahydrofolate + 0.000669178 Mn2+ + 9.68419e-05 Menaquinol 8 + 0.00177318 Nicotinamide adenine dinucleotide + 0.000432883 Nicotinamide adenine dinucleotide phosphate + 0.179414 L-Phenylalanine + 0.214074 L-Proline + 0.000215957 Pyridoxal 5'-phosphate + 0.000215957 Riboflavin + 0.208977 L-Serine + 0.004201 Sulfate + 0.000215957 5,6,7,8-Tetrahydrofolate + 0.000215957 Thiamine diphosphate + 0.245675 L-Threonine + 0.0550478 L-Tryptophan + 0.133541 L-Tyrosine + 0.0968419 Undecaprenyl-diphospho-N-acetylmuramoyl-(N-acetylglucosamine)-L-ala-D-glu-meso-2,6-diaminopimeloyl-D-ala-D-ala + 0.139553 UTP + 0.409798 L-Valine + 0.000330231 Zinc => 52.2462 ADP + 52.2462 H+ + 52.242 Phosphate + 0.749462 Diphosphate in the cytosol. Biomass reaction, no gene assigned.
- Acetaldehyde + H2O + Ferredoxin (oxidized form 4:2) => Acetate + 3 H+ + Ferredoxin (reduced form 4:2) in the cytosol. Acetaldehyde:ferredoxin oxidoreductase, encoded by WP_080916188.1.
- 4-Carboxymuconolactone => CO2 + H+ + 5-Oxo-4,5-dihydrofuran-2-acetate in the cytosol. 4 carboxymuconolactone decarboxylase (EC 4.1.1.44), no gene assigned.
- 2 S-Adenosyl-L-methionine + Coproporphyrinogen III + 2 Nicotinamide adenine dinucleotide phosphate - reduced + 2 Ferredoxin (oxidized form 4:2) => 2 CO2 + 2 5'-Deoxyadenosine + 2 H+ + 2 L-Methionine + 2 Nicotinamide adenine dinucleotide phosphate + Protoporphyrinogen IX + 2 Ferredoxin (reduced form 4:2) in the cytosol. Oxygen Independent coproporphyrinogen-III oxidase, encoded by WP_080914569.1.
- L-Cysteine + H+ + Nicotinamide adenine dinucleotide phosphate - reduced => L-Alanine + Hydrogen sulfide + Nicotinamide adenine dinucleotide phosphate in the cytosol. Cysteine lyase (nadph), encoded by WP_080917339.1.
- (S)-3-Hydroxydodecanoyl-CoA <=> H2O + Trans Dodec 2 enoyl CoA in the cytosol. 3 hydroxyacyl CoA dehydratase  3 hydroxydodecanoyl CoA, encoded by WP_080915375.1.
- H+ + Nicotinamide adenine dinucleotide phosphate - reduced + Flavodoxin (oxidized) - obsolete => Nicotinamide adenine dinucleotide phosphate + Flavodoxin (reduced) - obsolete in the cytosol. Flavodoxin reductase (NADPH) (EC 1.19.1.1, 1.19.1.), encoded by WP_080914937.1 and WP_080915673.1.
- Glutaredoxin (oxidized) + 2 Reduced glutathione => Glutaredoxin (reduced) + Oxidized glutathione in the cytosol. Glutaredoxin reductase (EC 1.8.4.2), encoded by WP_055026330.1 or WP_065107970.1.
- Oxidized glutathione + 2 H2O <=> 2 Reduced glutathione + Hydrogen peroxide in the extracellular space. Glutathione peroxidase, encoded by WP_055026044.1.
- (S)-2-Acetolactate + H+ + Nicotinamide adenine dinucleotide phosphate - reduced => (R)-2,3-Dihydroxy-3-methylbutanoate + Nicotinamide adenine dinucleotide phosphate in the cytosol. Acetohydroxy acid isomeroreductase (EC 1.1.1.86), encoded by WP_055026150.1.
- 3-Oxohexanoyl-CoA + Coenzyme A => Acetyl-CoA + Butanoyl-CoA in the cytosol. 3-ketoacyl-CoA thiolase (EC 2.3.1.9), encoded by WP_065110659.1 or WP_080914495.1 or WP_080915372.1.
- Acetoacetyl-CoA + Acetyl-CoA + H2O => Coenzyme A + H+ + Hydroxymethylglutaryl CoA in the cytosol. Hydroxymethylglutaryl CoA synthase (ir) (EC 2.3.3.10), no gene assigned.
- 3-Oxooctanoyl-CoA + Coenzyme A => Acetyl-CoA + Hexanoyl-CoA (n-C6:0CoA) in the cytosol. 3-ketoacyl-CoA thiolase (EC 2.3.1.9), encoded by WP_065110659.1 or WP_080914495.1.
- 3-Oxodecanoyl-CoA + Coenzyme A => Acetyl-CoA + Octanoyl-CoA (n-C8:0CoA) in the cytosol. 3-ketoacyl-CoA thiolase (EC 2.3.1.9), encoded by WP_065110659.1 or WP_080914495.1.
- 3-Oxododecanoyl-CoA + Coenzyme A => Acetyl-CoA + Decanoyl-CoA (n-C10:0CoA) in the cytosol. 3-ketoacyl-CoA thiolase (EC 2.3.1.9), encoded by WP_065110659.1 or WP_080914495.1.
- 3-Oxotetradecanoyl-CoA + Coenzyme A => Acetyl-CoA + Dodecanoyl-CoA (n-C12:0CoA) in the cytosol. 3-ketoacyl-CoA thiolase (EC 2.3.1.9), encoded by WP_065110659.1 or WP_080914495.1.
- 3-Oxohexadecanoyl-CoA + Coenzyme A => Acetyl-CoA + Tetradecanoyl-CoA (n-C14:0CoA) in the cytosol. 3-ketoacyl-CoA thiolase (EC 2.3.1.9), encoded by WP_065110659.1 or WP_080914495.1.
- L-Glutamate + N-Succinyl-2-L-amino-6-oxoheptanedioate => 2-Oxoglutarate + N-Succinyl-LL-2,6-diaminoheptanedioate in the cytosol. Succinyldiaminopimelate transaminase (EC 2.6.1.17), encoded by WP_055024949.1.
- D-Fructose => D-Glucose in the cytosol. Xylose isomerase (EC 5.3.1.5), encoded by WP_080915560.1.

Genes: WP_055026024.1, WP_080916188.1, WP_080914569.1, WP_080917339.1, WP_080915375.1, WP_080914937.1, WP_080915673.1, WP_055026330.1, WP_065107970.1, WP_055026044.1, WP_055026150.1, WP_065110659.1, WP_080914495.1, WP_080915372.1, WP_055024949.1, WP_080915560.1